Organism: Chelonia mydas. Proteins placed by automatic annotation (unreviewed entries).

Sub-pathway: N-acetylputrescine from putrescine
Step 1 of 1: diamine N-acetyltransferase (EC 2.3.1.57). Genes: UY3_17236 (M7B0P7)
  an alkane-alpha,omega-diamine + acetyl-CoA = an N-acetylalkane-alpha,omega-diamine + CoA + H(+) [RHEA:11116]
  spermidine + acetyl-CoA = N(1)-acetylspermidine + CoA + H(+) [RHEA:28150]
  spermine + acetyl-CoA = N(1)-acetylspermine + CoA + H(+) [RHEA:33099]

Pathway: putrescine degradation (amine and polyamine degradation) in Chelonia mydas.
